Organism: Undibacter mobilis. Proteins placed by automatic annotation (unreviewed entries).

Sub-pathway: GMP from XMP (L-Gln route)
Step 1 of 1: GMP synthase (glutamine-hydrolyzing) (EC 6.3.5.2). Genes: guaA (DXH78_14850, A0A371B472)
  XMP + L-glutamine + ATP + H2O = GMP + L-glutamate + AMP + diphosphate + 2 H(+) [RHEA:11680]

Pathway: GMP biosynthesis (purine metabolism) in Undibacter mobilis.
